Organism: Saccharum spontaneum
Source: MapMan bin assignment (PLAZA 5.0)

Subgroup 1 (23):
Sspon.01G0024750-1A, Sspon.01G0024750-2D, Sspon.01G0024920-1A, Sspon.01G0045970-1B, Sspon.01G0058160-1D, Sspon.01G0058160-1P, Sspon.01G0058250-1D, Sspon.02G0000780-1A, Sspon.02G0000780-2B, Sspon.02G0000780-3C, Sspon.04G0014830-1A, Sspon.04G0014830-1T, Sspon.04G0014830-2B, Sspon.04G0014830-3C, Sspon.04G0014830-4D, Sspon.05G0023640-1B, Sspon.07G0037060-1D, Sspon.08G0007330-1A, Sspon.08G0007330-2C, Sspon.08G0007330-3D, Sspon.08G0020440-1B, Sspon.08G0020440-1P, Sspon.08G0020440-2D

Regulatory protein (8):
Sspon.01G0014250-1A Sspon.01G0053810-2D Sspon.08G0011450-1A Sspon.08G0011450-3C Sspon.08G0011450-4D Sspon.01G0053810-1C Sspon.08G0011450-1P Sspon.08G0011450-2B

MapMan bin: RNA processing > RNA 3'-end processing > mRNA polyadenylation > poly(A) RNA polymerase activity
Identifier: 16.3.1.1
Parent bin: RNA processing > RNA 3'-end processing > mRNA polyadenylation
Child terms with annotated genes: RNA processing > RNA 3'-end processing > mRNA polyadenylation > poly(A) RNA polymerase activity > poly(A) RNA polymerase (23); RNA processing > RNA 3'-end processing > mRNA polyadenylation > poly(A) RNA polymerase activity > poly(A) RNA polymerase regulatory protein (8)
